Organism: Actinidia chinensis
Source: MapMan bin assignment (PLAZA 5.0)

Genes assigned to this bin (2):
- Actinidia05489
- Actinidia24546

MapMan bin: Protein biosynthesis > organelle machinery > plastidial ribosome > large ribosomal subunit proteome > component psPSRP5
Identifier: 17.7.2.1.32
Parent bin: Protein biosynthesis > organelle machinery > plastidial ribosome > large ribosomal subunit proteome
